EMBL GEMs Lysinibacillus sinduriensis BLB 1 JCM 15800: Glycolysis / Gluconeogenesis
Organism: Lysinibacillus sinduriensis BLB 1 JCM 15800
17 reactions and 20 genes.
The model file names no subsystems; reactions are grouped by the subsystem or pathway that their identifiers have in BiGG, VMH, KEGG or MetaCyc, so a group may be only a fragment of its pathway.

1. Alcohol dehydrogenase (ethanol, NADP) (ALCD2y), EC 1.1.1.1, 1.1.1.184, 1.1.1.2
   Ethanol + NADP+ <=> Acetaldehyde + H+ + NADPH  (cytosol)
   Genes: WP_036198444.1

2. Enolase (ENO), EC 4.2.1.11
   D-Glycerate 2-phosphate <=> H2O + Phosphoenolpyruvate  (cytosol)
   Genes: WP_036200392.1

3. Pyruvate kinase (PYK), EC 2.7.1.40
   ADP + H+ + Phosphoenolpyruvate => ATP + Pyruvate  (cytosol)
   Genes: WP_036198664.1

4. Pyruvate dehydrogenase (PDH), EC 2.3.1.12
   CoA + NAD+ + Pyruvate => Acetyl-CoA + CO2 + NADH  (cytosol)
   Genes: (WP_036202592.1 and WP_036202594.1 and WP_036202597.1) or (WP_036202589.1 and WP_036202592.1 and WP_036202594.1 and WP_036202597.1)

5. Glycine-cleavage complex (GCCc), EC 1.8.1.4
   NAD+ + Dihydrolipolprotein => H+ + NADH + Lipoylprotein  (cytosol)
   Genes: WP_036202597.1

6. Hexokinase (D-glucose:ATP) (HEX1), EC 2.7.1.2
   ATP + D-Glucose => ADP + D-Glucose 6-phosphate + H+  (cytosol)
   Genes: WP_036203855.1

7. Glucose-6-phosphate isomerase (PGI), EC 5.3.1.9
   D-Glucose 6-phosphate <=> D-Fructose 6-phosphate  (cytosol)
   Genes: WP_084591429.1

8. Phosphofructokinase (PFK), EC 2.7.1.11
   ATP + D-Fructose 6-phosphate => ADP + D-Fructose 1,6-bisphosphate + H+  (cytosol)
   Genes: WP_036198662.1

9. Fructose-bisphosphate aldolase (FBA), EC 4.1.2.13
   D-Fructose 1,6-bisphosphate <=> Dihydroxyacetone phosphate + Glyceraldehyde 3-phosphate  (cytosol)
   Genes: WP_036200088.1

10. Triose-phosphate isomerase (TPI), EC 5.3.1.1
   Dihydroxyacetone phosphate <=> Glyceraldehyde 3-phosphate  (cytosol)
   Genes: WP_036200390.1

11. Glyceraldehyde-3-phosphate dehydrogenase (GAPD), EC 1.2.1.59
   Glyceraldehyde 3-phosphate + NAD+ + Phosphate <=> 3-Phospho-D-glyceroyl phosphate + H+ + NADH  (cytosol)
   Genes: WP_036200387.1

12. Glyceraldehyde-3-phosphate dehydrogenase (NAD(P)+) (phosphorylating) (GAPDi_nadp), EC 1.2.1.59
   3-Phospho-D-glyceroyl phosphate + H+ + NADPH => Glyceraldehyde 3-phosphate + NADP+ + Phosphate  (cytosol)
   Genes: WP_036198701.1

13. Fructose-bisphosphatase (FBP), EC 3.1.3.11
   D-Fructose 1,6-bisphosphate + H2O => D-Fructose 6-phosphate + Phosphate  (cytosol)
   Genes: WP_036200090.1

14. Phosphoglycerate mutase (PGM), EC 5.4.2.12
   D-Glycerate 2-phosphate <=> 3-Phospho-D-glycerate  (cytosol)
   Genes: WP_036198295.1 or WP_036199557.1 or WP_036200391.1 or WP_084591407.1

15. Glycogen phosphorylase (GLCP)
   Glycogen + Phosphate => D-Glucose 1-phosphate  (cytosol)

16. Glucose-1-phosphate adenylyltransferase (GLGC), EC 2.7.7.27
   ATP + D-Glucose 1-phosphate + H+ => ADPglucose + Diphosphate  (cytosol)

17. Glycogen synthase (ADPGlc) (GLCS1), EC 2.4.1.21
   ADPglucose => ADP + Glycogen + H+  (cytosol)
   Genes: WP_036203690.1

Genes: WP_036198444.1, WP_036200392.1, WP_036200088.1, WP_036200090.1, WP_036200387.1, WP_036198701.1, WP_036202597.1, WP_036203690.1, WP_036203855.1, WP_036202592.1, WP_036202594.1, WP_036202589.1, WP_036198662.1, WP_084591429.1, WP_036198295.1, WP_036199557.1, WP_036200391.1, WP_084591407.1, WP_036198664.1, WP_036200390.1